Organism: Allium sativum
Source: MapMan bin assignment (PLAZA 5.0)

Control (133):
Asa4G00989, Asa1G02688, Asa5G01276, Asa3G01430, Asa0G04239, Asa4G04503, Asa4G04102, Asa1G03144, Asa2G04846, Asa0G02468, Asa5G01475, Asa7G02883, Asa3G01257, Asa0G00971, Asa4G01383, Asa6G00658, Asa8G02293, Asa8G05219, Asa7G00125, Asa7G01818, Asa6G06917, Asa1G01430, Asa7G04774, Asa2G05922, Asa3G01551,
Asa5G01854, Asa7G03751, Asa0G04987, Asa1G00162, Asa5G00899, Asa7G04710, Asa4G01357, Asa8G03858, Asa8G04906, Asa4G05741, Asa7G03750, Asa8G05070, Asa5G01918, Asa2G05932, Asa5G05381, Asa1G04009, Asa8G02952, Asa5G03813, Asa1G02557, Asa1G03993, Asa6G04525, Asa8G05334, Asa3G01429, Asa7G03033, Asa3G01520,
Asa1G04789, Asa2G06678, Asa6G05910, Asa7G00266, Asa3G04599, Asa7G00267, Asa1G02578, Asa2G07224, Asa8G04266, Asa2G06316, Asa0G04988, Asa2G02876, Asa4G02248, Asa3G02500, Asa2G06706, Asa7G03034, Asa6G06919, Asa8G03556, Asa8G00099, Asa7G05223, Asa4G06413, Asa1G00435, Asa5G04862, Asa2G02194, Asa0G01157,
Asa6G01003, Asa7G06346, Asa2G04979, Asa6G00528, Asa8G04636, Asa7G07245, Asa4G00623, Asa6G04579, Asa2G00709, Asa3G03433, Asa1G04819, Asa8G04689, Asa7G00821, Asa4G02501, Asa2G00182, Asa6G01374, Asa6G01703, Asa7G04732, Asa3G00098, Asa6G00659, Asa4G03144, Asa6G03500, Asa1G01263, Asa2G01056, Asa3G03775,
Asa0G01063, Asa5G00021, Asa1G03442, Asa2G02173, Asa1G01612, Asa2G01071, Asa5G00814, Asa3G01434, Asa7G07186, Asa2G07059, Asa4G02488, Asa2G04873, Asa7G03784, Asa5G03611, Asa3G01435, Asa4G02201, Asa7G05398, Asa8G04638, Asa7G03458, Asa2G06359, Asa4G01717, Asa3G00924, Asa2G02870, Asa6G03498, Asa1G01610,
Asa7G01534, Asa7G07463, Asa7G04972, Asa2G04893, Asa5G02010, Asa1G04328, Asa2G05790, Asa4G02383

DNA replication (144):
Asa0G02107, Asa0G02108, Asa0G02189, Asa0G03488, Asa0G04028, Asa0G05467, Asa0G05577, Asa1G00679, Asa1G00829, Asa1G01554, Asa1G01664, Asa1G01719, Asa1G01720, Asa1G02176, Asa1G02249, Asa1G02572, Asa1G02789, Asa1G03227, Asa1G03524, Asa1G03525, Asa1G04238, Asa2G00055, Asa2G00139, Asa2G00601, Asa2G01251,
Asa2G01464, Asa2G02074, Asa2G02077, Asa2G02340, Asa2G02402, Asa2G02854, Asa2G03786, Asa2G04493, Asa2G04618, Asa2G04892, Asa2G05234, Asa2G05630, Asa2G05831, Asa2G06110, Asa2G06214, Asa2G06718, Asa2G06745, Asa2G06922, Asa2G07485, Asa3G00238, Asa3G02198, Asa3G02264, Asa3G02287, Asa3G02481, Asa3G02482,
Asa3G02981, Asa3G02982, Asa3G03533, Asa3G03592, Asa3G03675, Asa3G04033, Asa4G00016, Asa4G00022, Asa4G00443, Asa4G00629, Asa4G00796, Asa4G01065, Asa4G02525, Asa4G03448, Asa4G03510, Asa4G04640, Asa4G04702, Asa4G04703, Asa4G04881, Asa4G05476, Asa4G06357, Asa4G06498, Asa4G06556, Asa5G00068, Asa5G02395,
Asa5G02628, Asa5G02951, Asa5G03504, Asa5G03581, Asa5G03618, Asa5G03868, Asa5G03871, Asa5G04648, Asa5G04673, Asa5G04674, Asa5G04767, Asa5G05287, Asa5G05919, Asa6G01083, Asa6G01373, Asa6G01461, Asa6G03360, Asa6G04199, Asa6G04278, Asa6G04282, Asa6G04284, Asa6G04288, Asa6G04907, Asa6G05079, Asa6G05300,
Asa6G05800, Asa6G05816, Asa6G05916, Asa6G05931, Asa6G05999, Asa6G06486, Asa6G06574, Asa7G00070, Asa7G01662, Asa7G01665, Asa7G01945, Asa7G01960, Asa7G02284, Asa7G02738, Asa7G02823, Asa7G03507, Asa7G03644, Asa7G03815, Asa7G04695, Asa7G04709, Asa7G04960, Asa7G05322, Asa7G05329, Asa7G05568, Asa7G05777,
Asa7G05821, Asa7G05872, Asa7G06189, Asa7G06918, Asa7G06949, Asa7G07017, Asa7G07211, Asa7G07744, Asa8G00641, Asa8G00673, Asa8G00674, Asa8G00675, Asa8G01080, Asa8G02662, Asa8G03397, Asa8G05285, Asa8G05372, Asa8G05897, Asa8G06220

Mitosis and meiosis (260):
Asa0G00219, Asa0G00220, Asa0G00503, Asa0G00682, Asa0G01331, Asa0G01398, Asa0G01705, Asa0G01939, Asa0G02015, Asa0G02735, Asa0G02779, Asa0G02913, Asa0G03142, Asa0G03251, Asa0G03488, Asa0G03866, Asa0G03937, Asa0G04028, Asa0G04044, Asa0G04181, Asa0G04182, Asa0G04755, Asa0G04790, Asa0G04853, Asa0G05664,
Asa0G05919, Asa1G00366, Asa1G00414, Asa1G00506, Asa1G00581, Asa1G00587, Asa1G00644, Asa1G00679, Asa1G00685, Asa1G00727, Asa1G00988, Asa1G01049, Asa1G01357, Asa1G01502, Asa1G01865, Asa1G01866, Asa1G02176, Asa1G02223, Asa1G02228, Asa1G02316, Asa1G02592, Asa1G02789, Asa1G03173, Asa1G03174, Asa1G03680,
Asa1G04238, Asa1G04384, Asa1G04822, Asa2G00026, Asa2G00055, Asa2G00094, Asa2G00139, Asa2G00246, Asa2G01251, Asa2G01636, Asa2G01758, Asa2G02029, Asa2G02175, Asa2G02855, Asa2G02992, Asa2G03504, Asa2G04182, Asa2G04206, Asa2G04242, Asa2G04493, Asa2G04618, Asa2G04852, Asa2G04857, Asa2G04883, Asa2G04892,
Asa2G05223, Asa2G05325, Asa2G05610, Asa2G06014, Asa2G06075, Asa2G06272, Asa2G06418, Asa2G06510, Asa2G06563, Asa2G06653, Asa2G06718, Asa2G07485, Asa3G00109, Asa3G00110, Asa3G01375, Asa3G01889, Asa3G01930, Asa3G01954, Asa3G02341, Asa3G02386, Asa3G02668, Asa3G02704, Asa3G02710, Asa3G03430, Asa3G03533,
Asa3G03997, Asa3G04023, Asa3G04431, Asa3G04475, Asa3G04488, Asa3G04499, Asa3G04566, Asa3G04813, Asa3G05016, Asa3G05017, Asa4G00016, Asa4G00234, Asa4G00443, Asa4G00503, Asa4G00776, Asa4G00777, Asa4G01235, Asa4G01267, Asa4G01930, Asa4G02038, Asa4G02151, Asa4G02196, Asa4G02240, Asa4G02807, Asa4G03506,
Asa4G03616, Asa4G04361, Asa4G04486, Asa4G04487, Asa4G04753, Asa4G04877, Asa4G04878, Asa4G04958, Asa4G06218, Asa4G06244, Asa4G06498, Asa4G06556, Asa5G00008, Asa5G00009, Asa5G00280, Asa5G00284, Asa5G00592, Asa5G01362, Asa5G01507, Asa5G01719, Asa5G02002, Asa5G02509, Asa5G02551, Asa5G02712, Asa5G03346,
Asa5G03411, Asa5G03506, Asa5G03742, Asa5G04130, Asa5G04132, Asa5G04294, Asa5G04399, Asa5G04450, Asa5G04474, Asa5G05248, Asa5G05340, Asa5G05358, Asa5G05360, Asa5G05551, Asa5G05587, Asa5G05990, Asa6G00080, Asa6G00081, Asa6G00095, Asa6G00197, Asa6G01765, Asa6G01993, Asa6G02014, Asa6G02016, Asa6G02258,
Asa6G02459, Asa6G02482, Asa6G02610, Asa6G02635, Asa6G02878, Asa6G03721, Asa6G03769, Asa6G04020, Asa6G04273, Asa6G04288, Asa6G04323, Asa6G04360, Asa6G04369, Asa6G04656, Asa6G04783, Asa6G04948, Asa6G05079, Asa6G05395, Asa6G05472, Asa6G05668, Asa6G05678, Asa6G05728, Asa6G05779, Asa6G06218, Asa6G06574,
Asa6G06670, Asa6G07103, Asa7G00695, Asa7G00868, Asa7G00907, Asa7G00981, Asa7G00999, Asa7G01590, Asa7G01655, Asa7G01656, Asa7G01657, Asa7G01717, Asa7G02238, Asa7G02239, Asa7G02284, Asa7G02635, Asa7G02703, Asa7G02738, Asa7G02823, Asa7G03047, Asa7G03320, Asa7G03547, Asa7G03753, Asa7G04995, Asa7G05035,
Asa7G05085, Asa7G05120, Asa7G05219, Asa7G05383, Asa7G05635, Asa7G05758, Asa7G05872, Asa7G06237, Asa7G06438, Asa7G06441, Asa7G06584, Asa7G06642, Asa7G06702, Asa7G07078, Asa7G07731, Asa7G07732, Asa8G00003, Asa8G00641, Asa8G00968, Asa8G01732, Asa8G01733, Asa8G01928, Asa8G02189, Asa8G02690, Asa8G02693,
Asa8G03006, Asa8G03814, Asa8G03917, Asa8G04141, Asa8G04250, Asa8G04307, Asa8G04430, Asa8G05683, Asa8G05904, Asa8G06220

Cytokinesis (111):
Asa0G01284, Asa0G01608, Asa0G02311, Asa0G03506, Asa0G03957, Asa0G03958, Asa0G04223, Asa0G05044, Asa1G00974, Asa1G01056, Asa1G04023, Asa1G04556, Asa2G00419, Asa2G02320, Asa2G03199, Asa2G03907, Asa2G04750, Asa2G05322, Asa2G05377, Asa2G05393, Asa2G05690, Asa2G06480, Asa2G06488, Asa2G06700, Asa2G07192,
Asa2G07429, Asa3G02080, Asa3G02227, Asa3G02948, Asa3G02954, Asa3G03603, Asa3G03645, Asa3G03808, Asa3G04048, Asa3G04111, Asa3G04742, Asa3G04761, Asa4G00241, Asa4G00464, Asa4G00733, Asa4G00778, Asa4G01230, Asa4G01354, Asa4G01399, Asa4G03459, Asa4G03998, Asa4G04176, Asa4G05016, Asa4G05120, Asa4G06057,
Asa5G00138, Asa5G00326, Asa5G00328, Asa5G01482, Asa5G01787, Asa5G02931, Asa5G04848, Asa5G04849, Asa5G04850, Asa5G04858, Asa5G06050, Asa6G00427, Asa6G02371, Asa6G02452, Asa6G02482, Asa6G03087, Asa6G03090, Asa6G03131, Asa6G03565, Asa6G03970, Asa6G04527, Asa6G05372, Asa6G05810, Asa6G05843, Asa7G00506,
Asa7G00690, Asa7G00751, Asa7G00916, Asa7G01480, Asa7G01659, Asa7G02346, Asa7G02411, Asa7G02429, Asa7G02978, Asa7G02988, Asa7G03083, Asa7G03523, Asa7G03854, Asa7G04791, Asa7G04793, Asa7G04924, Asa7G04943, Asa7G05101, Asa7G05688, Asa7G05968, Asa7G06319, Asa7G07004, Asa7G07059, Asa7G07183, Asa7G07184,
Asa7G07612, Asa8G00591, Asa8G00592, Asa8G00603, Asa8G01262, Asa8G01738, Asa8G02768, Asa8G02849, Asa8G02992, Asa8G05879, Asa8G05927

Organellar DNA replication (43):
Asa0G00694, Asa0G02083, Asa0G02084, Asa1G00083, Asa1G00350, Asa1G00920, Asa1G01274, Asa1G01463, Asa1G02686, Asa2G00108, Asa2G01226, Asa2G01970, Asa2G02679, Asa2G03393, Asa2G05879, Asa2G06886, Asa3G00161, Asa4G02781, Asa5G00692, Asa5G02995, Asa5G03656, Asa5G05112, Asa5G05115, Asa5G05345, Asa6G00580,
Asa6G00916, Asa6G01419, Asa6G01815, Asa6G02020, Asa6G02467, Asa6G02513, Asa6G04043, Asa6G06288, Asa7G01402, Asa7G02971, Asa7G03112, Asa7G03294, Asa7G03301, Asa7G04236, Asa7G06671, Asa8G00327, Asa8G00348, Asa8G01265

Organelle division (45):
Asa7G02065 Asa2G03101 Asa5G01361 Asa5G03197 Asa4G00110 Asa7G07345 Asa6G01489 Asa1G04733 Asa8G06151 Asa4G00109 Asa1G04420 Asa6G03979 Asa4G05026 Asa0G04036 Asa7G05204 Asa3G02552 Asa6G02179 Asa8G06238 Asa0G04035 Asa4G01128 Asa4G04571 Asa0G00527 Asa2G03333 Asa8G03413 Asa5G01136
Asa4G04979 Asa0G03379 Asa1G02904 Asa1G01910 Asa0G00291 Asa6G02899 Asa0G04037 Asa6G01902 Asa0G04454 Asa8G00217 Asa0G05336 Asa4G00188 Asa1G03457 Asa6G02934 Asa6G01895 Asa3G04873 Asa8G05513 Asa8G03492 Asa0G01821 Asa3G02549

Germline development (32):
Asa6G03321, Asa4G01413, Asa7G04296, Asa7G03154, Asa4G05065, Asa2G00748, Asa0G01896, Asa8G06188, Asa3G05012, Asa7G02016, Asa1G01412, Asa2G00737, Asa8G03830, Asa3G03254, Asa7G04290, Asa6G06269, Asa0G03317, Asa6G04262, Asa8G02018, Asa2G07484, Asa1G04180, Asa7G02630, Asa1G00174, Asa6G06406, Asa4G06415,
Asa5G02584, Asa7G04287, Asa5G01847, Asa4G01776, Asa4G01770, Asa4G06418, Asa6G06230

MapMan bin: Cell cycle organisation
Identifier: 13
Child terms with annotated genes: Cell cycle organisation > cell cycle control (133); Cell cycle organisation > DNA replication (144); Cell cycle organisation > mitosis and meiosis (260); Cell cycle organisation > cytokinesis (111); Cell cycle organisation > organellar DNA replication (43); Cell cycle organisation > organelle division (45); Cell cycle organisation > germline development (32)
